Pyridoxal 5'-phosphate biosynthesis in Haloferax elongans ATCC BAA-1513

Class: Cofactor biosynthesis. Proteins placed by automatic annotation (unreviewed entries).

Member: pyridoxal 5'-phosphate synthase (glutamine hydrolyzing) (EC 4.3.3.6). Genes: pdxS (C453_16223, M0HFT3)
  aldehydo-D-ribose 5-phosphate + D-glyceraldehyde 3-phosphate + L-glutamine = pyridoxal 5'-phosphate + L-glutamate + phosphate + 3 H2O + H(+) [RHEA:31507]
Member: pyridoxal 5'-phosphate synthase (glutamine hydrolyzing) (EC 4.3.3.6); glutaminase (EC 3.5.1.2). Genes: pdxT (C453_04379, M0HSK5)
  aldehydo-D-ribose 5-phosphate + D-glyceraldehyde 3-phosphate + L-glutamine = pyridoxal 5'-phosphate + L-glutamate + phosphate + 3 H2O + H(+) [RHEA:31507]
  L-glutamine + H2O = L-glutamate + NH4(+) [RHEA:15889]
